A KEGG organism pathway
Organism: Actinokineospora auranticolor (Prokaryotes > Bacteria > Actinomycetota > Actinokineospora)
Projected from a reference pathway through KEGG orthologs, so not all of it need apply to this organism.
Only part of this genome's gene assignments is listed here.

Interactions and regulation (reference wiring, genes placed by orthology)
  Key: -> activation, -| inhibition, => induced expression, =| repressed expression, --- binding, -+- dissociation, ..> indirect effect, -/- lost interaction, ... state change.
  Orthophosphate is linked to the complex of pstA + pstC (relation type not given)
  Orthophosphoric monoester is linked to the complex of V5P93_000365 [phnC] + phnE (relation type not given)
  Hemine is linked to V5P93_005031 [hrtB] (relation type not given)
  Molybdate is linked to modA (relation type not given)
  L-Valine/L-Leucine/L-Isoleucine is linked to the complex of V5P93_002519 [livG] + V5P93_005005 [livH] (relation type not given)
  Urea is linked to V5P93_002046 [urtA] (relation type not given)
  alpha,alpha-Trehalose/Maltose is linked to V5P93_000227 [thuE] (relation type not given)
  Cellobiose is linked to V5P93_005837 [cebE] (relation type not given)
  Chitobiose is linked to the complex of V5P93_003199 [dasC] + V5P93_002684 [dasB] (relation type not given)
  Cobalt ion is linked to cbiQ (relation type not given)
  Nickel is linked to cbiQ (relation type not given)
  Biotin is linked to V5P93_005743 [bioM] (relation type not given)

Genes
  V5P93_002519: ATP-binding cassette domain-containing protein [K01995]
  V5P93_005005: branched-chain amino acid ABC transporter permease [K01997]
  cbiQ (V5P93_005281): cobalt/nickel transport system permease protein [K02008]
  modA (V5P93_006277): molybdate transport system substrate-binding protein [K02020]
  pstC (V5P93_001262): phosphate transport system permease protein [K02037]
  pstC (V5P93_006270): phosphate transport system permease protein [K02037]
  pstC (V5P93_007131): phosphate transport system permease protein [K02037]
  pstA (V5P93_001263): phosphate transport system permease protein [K02038]
  pstA (V5P93_006269): phosphate transport system permease protein [K02038]
  pstA (V5P93_007130): phosphate transport system permease protein [K02038]
  V5P93_000365: ATP-binding cassette domain-containing protein [K02041; EC 7.3.2.2]
  phnE (V5P93_000364): phosphonate transport system permease protein [K02042]
  ftsX (V5P93_001143): cell division transport system permease protein [K09811]
  ftsE (V5P93_001142): cell division transport system ATP-binding protein [K09812]
  V5P93_005031: FtsX-like permease family protein [K09813]
  V5P93_000227: ABC transporter substrate-binding protein [K10236]
  V5P93_005837: ABC transporter substrate-binding protein [K10240]
  V5P93_002046: ABC transporter substrate-binding protein [K11959]
  cydC (V5P93_005724): ATP-binding cassette, subfamily C, bacterial CydC [K16012]
  cydD (V5P93_005725): ATP-binding cassette, subfamily C, bacterial CydD [K16013]
  cydC (V5P93_000114): ATP-binding cassette, subfamily C, bacterial CydCD [K16014]
  V5P93_005743: ABC transporter ATP-binding protein [K16784; EC 7.6.2.-]
  V5P93_002684: sugar ABC transporter permease [K17330]
  V5P93_003199: carbohydrate ABC transporter permease [K17331]

The pathway described above: ABC transporters - Actinokineospora auranticolor
KEGG pathway aaur02010
Class: Environmental Information Processing > Membrane transport
